Organism: Hericium alpestre. Proteins placed by automatic annotation (unreviewed entries).

Sub-pathway: N(2)-acetyl-L-ornithine from L-glutamate
Step 2 of 4: acetylglutamate kinase (EC 2.7.2.8). Genes: EWM64_g4847 (A0A4Y9ZWA5)
  N-acetyl-L-glutamate + ATP = N-acetyl-L-glutamyl 5-phosphate + ADP [RHEA:14629]

Not placed at a step:
Other members. Genes: EWM64_g365 (A0A4Z0ABK0)

Pathway: L-arginine biosynthesis (amino-acid biosynthesis) in Hericium alpestre.
